Chlorophyll a biosynthesis II

Organism: Arabidopsis halleri
Source: Plant Reactome R-AHA-1119605; GO: chlorophyll biosynthetic process (GO:0015995)

Inferred computationally, by protein orthology, from the curated rice pathway; names of forms and residue numbers follow that pathway's proteins.

Parent pathway: Cofactor biosyntheses

Steps in order:

Step 1: geranylgeranyl-chlorophyll a+NADPH->dihydrogeranylgeranyl-chlorophyll a+NADP+
Inputs: geranylgeranyl-chlorophyll a + NADPH
Outputs: dihydrogeranylgeranyl-chlorophyll a + NADP+
Location: plastid stroma
Catalyst: g00988
Next: step 2

Step 2: dihydrogeranylgeranyl-chlorophyll a+NADPH->tetrahydrogeranylgeranyl-chlorophyll a+NADP+
Inputs: dihydrogeranylgeranyl-chlorophyll a + NADPH
Outputs: tetrahydrogeranylgeranyl-chlorophyll a + NADP+
Location: plastid stroma
Catalyst: g00988
Next: step 3

Step 3: tetrahydrogeranylgeranyl-chlorophyll a+NADPH->chlorophyll a+NADP+
Inputs: tetrahydrogeranylgeranyl-chlorophyll a + NADPH
Outputs: chlorophyll a + NADP+
Location: plastid stroma
Catalyst: g00988

Genes (1): g00988